Pyrimidine metabolism in Acidithiobacillus ferrivorans SS3
Subsystem of EMBL GEMs Acidithiobacillus ferrivorans SS3, a genome-scale metabolic model of Acidithiobacillus ferrivorans SS3. It holds 4 reactions and 4 genes.
The model file names no subsystems; reactions are grouped by the subsystem or pathway that their identifiers have in BiGG, VMH, KEGG or MetaCyc, so a group may be only a fragment of its pathway.

1. DCMP deaminase (DCMPDA), EC 3.5.4.12
   DCMP + H+ + H2O ⇌ DUMP + Ammonium  (cytosol)
   Genes: WP_014030370.1

2. Thymidylate synthase (FAD dependent) (TMDS3), EC 2.1.1.148
   DUMP + H+ + 5,10-Methylenetetrahydrofolate + NADPH → DTMP + NADP+ + 5,6,7,8-Tetrahydrofolate  (cytosol)
   Genes: WP_014029531.1

3. DCTP deaminase (DCTPD2), EC 3.5.4.13
   CTP + H+ + H2O → Ammonium + UTP  (cytosol)
   Genes: WP_014028070.1

4. Nucleoside-triphosphatase (UTP) (NTP7), EC 3.6.1.5
   H2O + UTP → H+ + Phosphate + UDP  (cytosol)
   Genes: WP_081463219.1

Genes: WP_014030370.1, WP_014028070.1, WP_081463219.1, WP_014029531.1